Trehalose biosynthesis in Pelagomonas calceolata

Class: Glycan biosynthesis. Proteins placed by automatic annotation (unreviewed entries).

Member: trehalose-phosphatase (EC 3.1.3.12). Genes: PECAL_2P08030 (A0A7S3ZN39), PECAL_4P06460 (A0A7S3ZTG0)
  alpha,alpha-trehalose 6-phosphate + H2O = alpha,alpha-trehalose + phosphate [RHEA:23420]
